Pseudomonas veronii 68

Carbohydrate-active enzymes of this genome, by CAZy family (locus or protein name [GenBank protein]).
Taxonomy ID: 76761
Lineage: cellular organisms; Bacteria; Pseudomonadati; Pseudomonadota; Gammaproteobacteria; Pseudomonadales; Pseudomonadaceae; Pseudomonas; Pseudomonas fluorescens group
Glycoside Hydrolases (GH) in 37 proteins; GlycosylTransferases (GT) in 44 proteins; Polysaccharide Lyases (PL) in 2 proteins; Carbohydrate Esterases (CE) in 4 proteins; Carbohydrate-Binding Modules (CBM) in 8 proteins

GH3
  WJ803_18425 (NagZ) [XVN62844.1]
  WJ803_17635 (BglX) [XVN62697.1]
GH13
  WJ803_02895 (TreC) [XVN66084.1]
  WJ803_24290 [XVN63919.1]
  WJ803_26715 (TreS) [XVN64377.1]
  WJ803_24550 (TreS) [XVN63963.1]
  WJ803_26720 [XVN64378.1]
GH15
  WJ803_20990 [XVN63293.1]
GH17
  WJ803_19520 [XVN63050.1]
GH17+GT2
  WJ803_17015 [XVN62575.1]
GH19
  WJ803_16635 [XVN68617.1]
  WJ803_01655 [XVN68668.1]
GH23
  WJ803_18360 [XVN62831.1]
  WJ803_00395 [XVN65616.1]
  WJ803_02875 (MltF) [XVN66080.1]
  WJ803_19020 [XVN62954.1]
GH23+CBM50+CBM50
  WJ803_27315 [XVN64490.1]
GH32
  WJ803_25465 [XVN64140.1]
GH50
  WJ803_17320 [XVN62635.1]
GH68
  WJ803_21830 [XVN63448.1]
GH73
  WJ803_32640 (FlgJ) [XVN65472.1]
GH77
  WJ803_24295 (MalQ) [XVN63920.1]
GH102
  WJ803_06625 [XVN66778.1]
GH103
  WJ803_05080 (MltB) [XVN66488.1]
  WJ803_05045 [XVN66482.1]
GH186
  WJ803_16735 [XVN68636.1]
  WJ803_11160 [XVN67616.1]
GHnc
  WJ803_20235 [XVN68789.1]
  WJ803_27560 [XVN64538.1]
  WJ803_21645 [XVN63416.1]
  WJ803_01700 [XVN65860.1]
  WJ803_31015 [XVN65176.1]
  WJ803_14200 [XVN68163.1]
GT2
  WJ803_16205 [XVN68535.1]
  WJ803_14320 [XVN68181.1]
  WJ803_22765 [XVN63625.1]
  WJ803_11465 [XVN67673.1]
  WJ803_25090 (ArnC) [XVN64067.1]
  WJ803_10055 (PgaC) [XVN67417.1]
  WJ803_11680 [XVN67716.1]
  WJ803_22135 [XVN63507.1]
  WJ803_15645 (Alg8) [XVN68432.1]
GT4
  WJ803_18890 [XVN62931.1]
  WJ803_11675 [XVN67715.1]
  WJ803_03465 [XVN66187.1]
  WJ803_18880 (fragment) [XVN62929.1]
  WJ803_02380 [XVN65987.1]
  WJ803_22780 [XVN63628.1]
  WJ803_22755 [XVN63623.1]
  WJ803_22745 [XVN63621.1]
  WJ803_11625 [XVN67705.1]
GT5
  WJ803_24305 (GlgA) [XVN63922.1]
  WJ803_25490 (GlgA) [XVN68811.1]
GT9
  WJ803_11615 (WaaF) [XVN67703.1]
  WJ803_11620 (WaaC) [XVN67704.1]
GT19
  WJ803_17140 (LpxB) [XVN62600.1]
GT28
  WJ803_15440 (MurG) [XVN68391.1]
GT30
  WJ803_11725 (WaaA) [XVN67724.1]
GT35
  WJ803_25505 (GlgP) [XVN64147.1]
  WJ803_11020 [XVN67590.1]
GT51
  WJ803_06925 (MtgA) [XVN66837.1]
  WJ803_08630 (PbpC) [XVN67159.1]
  WJ803_12420 (PbpC) [XVN67857.1]
  WJ803_11330 [XVN67647.1]
  WJ803_03785 (MrcB) [XVN66245.1]
GT83
  WJ803_08680 (ArnT) [XVN67168.1]
  WJ803_29710 (ArnT) [XVN64932.1]
  WJ803_25075 (ArnT) [XVN64064.1]
GT104
  WJ803_19140 (EarP) [XVN62978.1]
GT119
  WJ803_15435 (FtsW) [XVN68390.1]
  WJ803_05085 (RodA) [XVN68693.1]
GT121
  WJ803_11685 [XVN67717.1]
GT133
  WJ803_18870 (fragment) [XVN62927.1]
GTnc
  WJ803_26785 [XVN64391.1]
  WJ803_25815 [XVN64205.1]
  WJ803_30325 [XVN65044.1]
PL5
  WJ803_15615 [XVN68426.1]
PL7
  WJ803_06560 [XVN66765.1]
CE4
  WJ803_32180 (PuuE) [XVN65383.1]
CE4+GH153
  WJ803_10050 (PgaB) [XVN67416.1]
CE9
  WJ803_02845 (NagA) [XVN66074.1]
CE11
  WJ803_15470 (LpxC) [XVN68397.1]
CBM48+GH13
  WJ803_24300 (TreZ) [XVN63921.1]
  WJ803_26710 (GlgB) [XVN64376.1]
  WJ803_24280 (GlgX) [XVN63917.1]
CBM50
  WJ803_17225 [XVN62616.1]
  WJ803_10590 (LysM) [XVN67511.1]
  WJ803_11855 [XVN67749.1]
  WJ803_20630 [XVN63227.1]